A KEGG organism pathway
Organism: Raineyella fluvialis (Prokaryotes > Bacteria > Actinomycetota > Raineyella)
The steps and any description are KEGG's general ones. This genome's genes are matched to them by orthology.

Reaction sequence 1 (genes listed for only part of it)
Step 1: L-Glutamate => 4-Aminobutanoate. Reaction R00261. No gene is listed for this step.
Step 2: 4-Aminobutanoate <=> Succinate semialdehyde. 4-Aminobutanoate + 2-Oxoglutarate <=> Succinate semialdehyde + L-Glutamate (R01648, EC 2.6.1.19). Catalysed by 4-aminobutyrate aminotransferase / (S)-3-amino-2-methylpropionate transaminase / 5-aminovalerate transaminase: gabT (Rai3103_12095).
Step 3: Succinate semialdehyde => Succinate. Succinate semialdehyde + NAD+ + H2O <=> Succinate + NADH + H+ (R00713, EC 1.2.1.16). Catalysed by succinate-semialdehyde dehydrogenase / glutarate-semialdehyde dehydrogenase: Rai3103_12100, Rai3103_04700. Alternatively: Succinate semialdehyde + NADP+ + H2O <=> Succinate + NADPH + H+ (R00714, EC 1.2.1.16, 1.2.1.79). Catalysed by succinate-semialdehyde dehydrogenase / glutarate-semialdehyde dehydrogenase: Rai3103_12100, Rai3103_04700.

Further reactions
L-Glutamate <=> Ammonia + 2-Oxoglutarate. L-Glutamate + NAD+ + H2O <=> 2-Oxoglutarate + Ammonia + NADH + H+ (R00243, EC 1.4.1.2). Catalysed by glutamate dehydrogenase: Rai3103_14475.
L-Glutamate <=> Ammonia + 2-Oxoglutarate. L-Glutamate + NADP+ + H2O <=> 2-Oxoglutarate + Ammonia + NADPH + H+ (R00248, EC 1.4.1.13). Catalysed by glutamate synthase (NADPH) small chain: gltD (Rai3103_13475).
L-Glutamine + 2-Oxoglutarate => L-Glutamate. 2 L-Glutamate + NADP+ <=> L-Glutamine + 2-Oxoglutarate + NADPH + H+ (R00114, EC 1.4.1.13). Catalysed by glutamate synthase (NADPH) small chain: gltD.
L-Glutamate => L-Glutamine. ATP + L-Glutamate + Ammonia <=> ADP + Orthophosphate + L-Glutamine (R00253, EC 6.3.1.2). Catalysed by glutamine synthetase: Rai3103_13950, glnT (Rai3103_10585), glnA (Rai3103_11390), glnA (Rai3103_11460).
L-Glutamine => Ammonia + L-Glutamate. L-Glutamine + H2O <=> L-Glutamate + Ammonia (R00256, EC 3.5.1.2, 6.3.5.5). Catalysed by carbamoyl-phosphate synthase small subunit: carA (Rai3103_13705); phosphoribosylformylglycinamidine synthase subunit PurQ / glutaminase: purQ (Rai3103_09295).
L-Glutamine => Carbamoyl phosphate. 2 ATP + L-Glutamine + HCO3- + H2O <=> 2 ADP + Orthophosphate + L-Glutamate + Carbamoyl phosphate (R00575, EC 6.3.5.5). Catalysed by carbamoyl-phosphate synthase small subunit: carA.
L-Glutamine => D-Glucosamine 6-phosphate. L-Glutamine + D-Fructose 6-phosphate <=> L-Glutamate + D-Glucosamine 6-phosphate (R00768, EC 2.6.1.16). Catalysed by glutamine---fructose-6-phosphate transaminase (isomerizing): glmS (Rai3103_02280).
L-Glutamine => 5-Phosphoribosylamine. 5-Phosphoribosylamine + Diphosphate + L-Glutamate <=> L-Glutamine + 5-Phospho-alpha-D-ribose 1-diphosphate + H2O (R01072, EC 2.4.2.14). Catalysed by amidophosphoribosyltransferase: Rai3103_09385.
Pyruvate => L-Alanine. L-Alanine + NAD+ + H2O <=> Pyruvate + Ammonia + NADH + H+ (R00396, EC 1.4.1.1). Catalysed by alanine dehydrogenase: ald (Rai3103_08280), ald (Rai3103_08595).
L-Aspartate => Oxaloacetate. L-Aspartate + H2O + Oxygen <=> Oxaloacetate + Ammonia + Hydrogen peroxide (R00357, EC 1.4.3.16). Catalysed by L-aspartate oxidase: nadB (Rai3103_11410).
L-Asparagine => L-Aspartate. L-Asparagine + H2O <=> L-Aspartate + Ammonia (R00485, EC 3.5.1.1). Catalysed by L-asparaginase: Rai3103_06465.
L-Aspartate => N6-(1,2-Dicarboxyethyl)-AMP. GTP + IMP + L-Aspartate <=> GDP + Orthophosphate + N6-(1,2-Dicarboxyethyl)-AMP (R01135, EC 6.3.4.4). Catalysed by adenylosuccinate synthase: Rai3103_09250.
N6-(1,2-Dicarboxyethyl)-AMP => Fumarate. N6-(1,2-Dicarboxyethyl)-AMP <=> Fumarate + AMP (R01083, EC 4.3.2.2). Catalysed by adenylosuccinate lyase: Rai3103_09275.
L-Aspartate => N-Carbamoyl-L-aspartate. Carbamoyl phosphate + L-Aspartate <=> Orthophosphate + N-Carbamoyl-L-aspartate (R01397, EC 2.1.3.2). Catalysed by aspartate carbamoyltransferase catalytic subunit: pyrB (Rai3103_06460).
L-Aspartate => N-(L-Arginino)succinate. ATP + L-Citrulline + L-Aspartate <=> AMP + Diphosphate + N-(L-Arginino)succinate (R01954, EC 6.3.4.5). Catalysed by argininosuccinate synthase: argG (Rai3103_12455).
N-(L-Arginino)succinate => Fumarate. N-(L-Arginino)succinate <=> Fumarate + L-Arginine (R01086, EC 4.3.2.1). Catalysed by argininosuccinate lyase: argH (Rai3103_15920).

Compounds on the reference map, across all species
Ammonia; Pyruvate; L-Glutamate; 2-Oxoglutarate; Oxaloacetate; L-Alanine; Succinate; L-Aspartate; L-Glutamine; Fumarate; L-Asparagine; Citrate; Carbamoyl phosphate; Succinate semialdehyde; 4-Aminobutanoate; D-Glucosamine 6-phosphate; D-Aspartate; N-Carbamoyl-L-aspartate; 2-Oxoglutaramate; N-Acetyl-L-aspartate; 2-Oxosuccinamate; 5-Phosphoribosylamine; N-(L-Arginino)succinate; N6-(1,2-Dicarboxyethyl)-AMP; (S)-1-Pyrroline-5-carboxylate; N-Acetylaspartylglutamate; beta-Citryl-L-glutamate; N-Acetylaspartylglutamylglutamate

This pathway is Alanine, aspartate and glutamate metabolism - Raineyella fluvialis.
KEGG pathway rain00250
Class: Metabolism > Amino acid metabolism

Related pathways
Glycolysis / Gluconeogenesis; Citrate cycle (TCA cycle); Arginine biosynthesis; Purine metabolism; Pyrimidine metabolism; Glycine, serine and threonine metabolism; Monobactam biosynthesis; Lysine biosynthesis; Arginine and proline metabolism; Histidine metabolism; beta-Alanine metabolism; Cyanoamino acid metabolism; D-Amino acid metabolism; Glutathione metabolism; Amino sugar and nucleotide sugar metabolism; Pyruvate metabolism; Glyoxylate and dicarboxylate metabolism; Butanoate metabolism; C5-Branched dibasic acid metabolism; Nicotinate and nicotinamide metabolism; Pantothenate and CoA biosynthesis; Porphyrin metabolism; Nitrogen metabolism
